MapMan bin: RNA processing > RNA modification > tRNA methylation > TRM11-TRM112 tRNA guanosine-methyltransferase complex > component TRM112
Species: Triticum aestivum
Database: MapMan bin assignment (PLAZA 5.0)
Identifier: 16.5.7.5.2
Parent bin: RNA processing > RNA modification > tRNA methylation > TRM11-TRM112 tRNA guanosine-methyltransferase complex

Genes assigned to this bin (3):
- LOC123187904 (multifunctional methyltransferase subunit TRM112 homolog A)
- TraesCS2D03G0356100
- TraesCS2B03G0455900
